# ABC transporters - Clavispora lusitaniae CBS 6936
KEGG pathway clus02010
Organism: Clavispora lusitaniae CBS 6936 (Eukaryotes > Fungi > Ascomycetes > Pichiomycetes)
Derived from the reference map by orthology, which does not show that the pathway is active here.
Class: Environmental Information Processing > Membrane transport

Genes
* A9F13_01g00935: putative ATP-binding cassette permease [K05657]
* A9F13_20g00462: putative ATP-dependent permease [K05657]
* A9F13_04g03333: putative ATP-binding cassette alpha-factor transporter [K05658; EC 7.6.2.2]
* A9F13_01g03267: putative iron-sulfur clusters transporter [K05662]
* A9F13_02g02937: putative multiple drug resistance-associated protein transporter [K05665; EC 7.6.2.3]
* A9F13_04g01177: putative ATP-binding cassette transporter [K05665; EC 7.6.2.3]
* A9F13_09g00517: putative ATP-binding cassette bilirubin transporter [K05665; EC 7.6.2.3]
* A9F13_12g00759: putative ATP-binding cassette glutathione S-conjugate transporter [K05665; EC 7.6.2.3]
* A9F13_18g00330: putative ATP-binding cassette transporter [K05665; EC 7.6.2.3]
* A9F13_18g00671: putative ATP-binding cassette transporter [K05665; EC 7.6.2.3]
* A9F13_06g00330: putative ATP-binding cassette long-chain fatty acid transporter [K15628; EC 7.6.2.4]
* A9F13_17g00990: putative ATP-binding cassette long-chain fatty acid transporter [K15628; EC 7.6.2.4]
* A9F13_01g05555: putative ATP-dependent permease [K05681]
* A9F13_01g06347: putative pleiotropic ABC efflux transporter [K08711]
* A9F13_02g01210: putative ATP-binding cassette multidrug transporter [K08711]
* A9F13_12g01331: putative ATP-binding cassette multidrug transporter [K08711]
